XMP biosynthesis via salvage pathway in Trabulsiella guamensis ATCC 49490

Class: Purine metabolism. Proteins placed by automatic annotation (unreviewed entries).

Sub-pathway: XMP from xanthine
Step 1 of 1: xanthine phosphoribosyltransferase (EC 2.4.2.22); hypoxanthine phosphoribosyltransferase (EC 2.4.2.8). Genes: gpt (GTGU_01516, A0A085AD69)
  XMP + diphosphate = xanthine + 5-phospho-alpha-D-ribose 1-diphosphate [RHEA:10800]
  GMP + diphosphate = guanine + 5-phospho-alpha-D-ribose 1-diphosphate [RHEA:25424]
  IMP + diphosphate = hypoxanthine + 5-phospho-alpha-D-ribose 1-diphosphate [RHEA:17973]
